Predicted complex CYP8B1-TACSTD2
Organism: Homo sapiens
Complex Portal accession: CPX-13187

Components:
TACSTD2 (Tumor-associated calcium signal transducer 2, UniProt P09758)
CYP8B1 (7-alpha-hydroxycholest-4-en-3-one 12-alpha-hydroxylase, UniProt Q9UNU6)

hu.MAP: huMAP3_08650.1
Evidence: machine learning method evidence used in automatic assertion (ECO:0008004)